Pathway: Ether lipid metabolism - Flavobacterium panici
KEGG pathway fpb00565
Organism: Flavobacterium panici (Prokaryotes > Bacteria > Bacteroidota > Flavobacterium)
Derived from the reference map by orthology, which does not show that the pathway is active here.
Class: Metabolism > Lipid metabolism

Reactions
  O-1-Alk-1-enyl-2-acyl-sn-glycero-3-phosphoethanolamine => 1-(1-Alkenyl)-sn-glycero-3-phosphoethanolamine. O-1-Alk-1-enyl-2-acyl-sn-glycero-3-phosphoethanolamine + H2O <=> 1-(1-Alkenyl)-sn-glycero-3-phosphoethanolamine + Carboxylate (R07379, EC 3.1.1.4). Catalysed by phospholipase A1/A2: NLJ00_22215.
  1-Radyl-2-acyl-sn-glycero-3-phosphocholine => 1-Organyl-2-lyso-sn-glycero-3-phosphocholine. 1-Radyl-2-acyl-sn-glycero-3-phosphocholine + H2O <=> 1-Organyl-2-lyso-sn-glycero-3-phosphocholine + Carboxylate (R07387, EC 3.1.1.4). Catalysed by phospholipase A1/A2: NLJ00_22215.
